A KEGG organism pathway
Organism: Nakamurella antarctica (Prokaryotes > Bacteria > Actinomycetota > Nakamurella)
The steps and any description are KEGG's general ones. This genome's genes are matched to them by orthology.
Only part of this genome's gene assignments is listed here.

[Genes]
EH165_06180: 3-deoxy-7-phosphoheptulonate synthase class II [K01626; EC 2.5.1.54]
EH165_12935: 3-deoxy-7-phosphoheptulonate synthase [K01626; EC 2.5.1.54]
EH165_03005: long-chain fatty acid--CoA ligase [K01897; EC 6.2.1.3]
EH165_03120: synthetase [K01897; EC 6.2.1.3]
EH165_03245: long-chain fatty acid--CoA ligase [K01897; EC 6.2.1.3]
EH165_12105: long-chain fatty acid--CoA ligase [K01897; EC 6.2.1.3]
EH165_09655: ABC transporter substrate-binding protein [K02055]
EH165_12685: extracellular solute-binding protein [K02055]
secA (EH165_04210): preprotein translocase subunit SecA [K03070; EC 7.4.2.8]
secE (EH165_11760): preprotein translocase subunit SecE [K03073]
secG (EH165_07135): preprotein translocase subunit SecG [K03075]
secY (EH165_11560): preprotein translocase subunit SecY [K03076]
EH165_06310: signal recognition particle protein [K03106; EC 3.6.5.4]
ftsY (EH165_06290): fused signal recognition particle receptor [K03110]
yajC (EH165_05785): preprotein translocase subunit YajC [K03210]
yidC (EH165_15200): YidC/Oxa1 family membrane protein insertase [K03217]
ribD (EH165_02335): bifunctional diaminohydroxyphosphoribosylaminopyrimidine deaminase/5-amino-6-(5-phosphoribosylamino)uracil reductase RibD [K11752; EC 3.5.4.26, 1.1.1.193]
EH165_02540: amino acid permease [K20265]

The pathway described above: Quorum sensing - Nakamurella antarctica
KEGG pathway nak02024
Class: Cellular Processes > Cellular community - prokaryotes
